# Vancomycin resistance - Haemophilus pittmaniae
KEGG pathway hpit01502
Organism: Haemophilus pittmaniae (Prokaryotes > Bacteria > other Gammaproteobacteria > Haemophilus)
Genes are placed on KEGG's reference pathway by orthology. The organism may not use every step.
Class: Human Diseases > Drug resistance: antimicrobial

Genes
- ddlB (NCTC13334_01201): D-alanine--D-alanine ligase [K01921; EC 6.3.2.4]
- alr (NCTC13334_01262): alanine racemase [K01775; EC 5.1.1.1]
- murF (NCTC13334_01195): UDP-N-acetylmuramoyl-tripeptide:D-alanyl-D-alanine ligase [K01929; EC 6.3.2.10]
- mraY (NCTC13334_01196): phospho-N-acetylmuramoyl-pentapeptide transferase [K01000; EC 2.7.8.13]
- murG (NCTC13334_01199): N-acetylglucosaminyl transferase [K02563; EC 2.4.1.227]
